Path2Models BMID000000142483: Aminoacyl-tRNA biosynthesis
Organism: Torulaspora delbrueckii
24 reactions and 37 genes.
The model assigns no subsystems; reactions are grouped by the KEGG pathway of their KEGG reaction, so a group may be only a fragment of its pathway. Arrows are two-way because the pipeline did not curate directions.

reaction | equation | compartment | EC | gene rule | PMID
10-Formyltetrahydrofolate:L-methionyl-tRNA N-formyltransferase | (6S)-5,6,7,8-tetrahydrofolate + N-formylmethionyl-tRNA(fMet) ⇌ 10-formyltetrahydrofolate(2-) + Met-tRNA(Met) | intracellular | 2.1.2.9 | FMT1 | -
L-Methionine:tRNAMet ligase (AMP-forming) | H(+) + diphosphate(3-) + AMP + Met-tRNA(Met) ⇌ ATP + L-methionine zwitterion + tRNA(Met) | intracellular | 6.1.1.10 | MSM1 or MES1 | -
L-Cysteine:tRNA(Cys) ligase (AMP-forming) | H(+) + ATP + L-cysteine zwitterion + tRNA(Cys) ⇌ diphosphate(3-) + AMP + L-cysteinyl-tRNA(Cys) | intracellular | 6.1.1.16 | CRS1 | -
L-glutamate:tRNA(Glu) ligase (AMP-forming) | ATP + L-glutamate + tRNA(Glu) ⇌ diphosphate(3-) + AMP + L-glutamyl-tRNA(Glu) | intracellular | 6.1.1.17, 6.1.1.24 | GUS1 or MSE1 | -
Glu-tRNA(Gln):L-glutamine amido-ligase(ADP-forming) | H2O + ATP + L-glutamine zwitterion + L-glutamyl-tRNA(Glu) ⇌ 2 H(+) + ADP + L-glutamate + Gln-tRNA(Gln) + phosphate | intracellular | 6.3.5.7 | PET112 or HER2 | -
L-Glutamine:tRNA(Gln) ligase (AMP-forming) | H(+) + diphosphate(3-) + AMP + Gln-tRNA(Gln) ⇌ ATP + L-glutamine zwitterion + tRNA(Gln) | intracellular | 6.1.1.18 | GLN4 | -
Asp-tRNA(Asn):L-glutamine amido-ligase (ADP-forming) | H2O + ATP + L-glutamine zwitterion + L-aspartyl-tRNA(Asn) ⇌ 2 H(+) + ADP + L-glutamate + Asn-tRNA(Asn) + phosphate | intracellular | 6.3.5.6 | PET112 or HER2 | -
L-Asparagine:tRNA(Asn) ligase (AMP-forming) | H(+) + diphosphate(3-) + AMP + Asn-tRNA(Asn) ⇌ L-asparagine zwitterion + ATP + tRNA(Asn) | intracellular | 6.1.1.22 | SLM5 or DED81 | -
L-Isoleucine:tRNA(Ile) ligase (AMP-forming) | H(+) + diphosphate(3-) + AMP + L-isoleucyl-tRNA(Ile) ⇌ L-isoleucine zwitterion + ATP + tRNA(Ile) | intracellular | 6.1.1.5 | ISM1 or ILS1 | -
L-Histidine:tRNA(His) ligase (AMP-forming) | H(+) + diphosphate(3-) + AMP + L-histidyl-tRNA(His) ⇌ L-histidine zwitterion + ATP + tRNA(His) | intracellular | 6.1.1.21 | HTS1 | -
L-Phenylalanine:tRNA(Ala) ligase (AMP-forming) | H(+) + diphosphate(3-) + AMP + L-phenylalanyl-tRNA(Phe) ⇌ ATP + tRNA(Phe) + L-phenylalanine | intracellular | 6.1.1.20 | FRS1 or FRS2 or MSF1 | -
L-Arginine:tRNA(Arg) ligase (AMP-forming) | 2 H(+) + diphosphate(3-) + AMP + Arg-tRNA(Arg) ⇌ ATP + L-argininium(1+) + tRNA(Arg) | intracellular | 6.1.1.19 | TDEL0E02320 | -
glycine:tRNA(Gly) ligase (AMP-forming) | H(+) + diphosphate(3-) + AMP + glycyl-tRNA(Gly) ⇌ glycine + ATP + tRNA(Gly) | intracellular | 6.1.1.14 | GRS1 | -
L-Aspartate:tRNA(Asp) ligase (AMP-forming) | ATP + L-aspartate(1-) + tRNA(Asp) ⇌ diphosphate(3-) + AMP + L-aspartyl-tRNA(Asn) | intracellular | 6.1.1.12, 6.1.1.23 | MSD1 or DPS1 | -
L-Serine:tRNA(Ser) ligase (AMP-forming) | H(+) + diphosphate(3-) + AMP + L-seryl-tRNA(Ser) ⇌ ATP + L-serine + tRNA(Ser) | intracellular | 6.1.1.11 | DIA4 or SES1 | -
L-serine:tRNASec ligase (AMP-forming) | H(+) + ATP + L-serine + tRNA(Sec) ⇌ diphosphate(3-) + AMP + L-seryl-tRNA(Sec) | intracellular | 6.1.1.11 | DIA4 or SES1 | -
L-Valine:tRNAVal ligase (AMP-forming) | H(+) + diphosphate(3-) + AMP + L-valyl-tRNA(Val) ⇌ L-valine zwitterion + ATP + tRNA(Val) | intracellular | 6.1.1.9 | VAS1 | -
L-Alanine:tRNA(Ala) ligase (AMP-forming) | H(+) + diphosphate(3-) + AMP + Ala-tRNA(Ala) ⇌ ATP + L-alanine zwitterion + tRNA(Ala) | intracellular | 6.1.1.7 | ALA1 | -
L-Lysine:tRNALys ligase (AMP-forming) | H(+) + ATP + L-lysinium(1+) + MNXM95609 ⇌ diphosphate(3-) + AMP + L-lysyl-tRNA(Lys) | intracellular | 6.1.1.6 | MSK1 or KRS1 | -
L-Leucine:tRNA(Leu) ligase (AMP-forming) | H(+) + diphosphate(3-) + AMP + Leu-tRNA(Leu) ⇌ L-leucine zwitterion + ATP + tRNA(Leu) | intracellular | 6.1.1.4 | CDC60 or NAM2 | -
L-Threonine:tRNA(Thr) ligase (AMP-forming) | H(+) + diphosphate(3-) + AMP + L-threonyl-tRNA(Thr) ⇌ L-threonine zwitterion + ATP + tRNA(Thr) | intracellular | 6.1.1.3 | MST1 or THS1 | -
L-Tryptophan -tRNA(Trp) ligase (AMP-forming) | H(+) + diphosphate(3-) + AMP + L-tryptophyl-tRNA(Trp) ⇌ ATP + tRNA(Trp) + L-tryptophan zwitterion | intracellular | 6.1.1.2 | MSW1 or WRS1 | -
L-Tyrosine:tRNA(Tyr) ligase (AMP-forming) | H(+) + diphosphate(3-) + AMP + L-tyrosyl-tRNA(Tyr) ⇌ ATP + L-tyrosine zwitterion + tRNA(Tyr) | intracellular | 6.1.1.1 | MSY1 or TYS1 | -
L-proline:tRNA(Pro) ligase (AMP-forming) | H(+) + diphosphate(3-) + AMP + L-prolyl-tRNA(Pro) ⇌ L-proline + ATP + tRNA(Pro) | intracellular | 6.1.1.15 | AIM10 or TDEL0D02200 | -